Malonyl-CoA biosynthesis in Embleya hyalina

Class: Lipid metabolism. Proteins placed by automatic annotation (unreviewed entries).

Sub-pathway: malonyl-CoA from acetyl-CoA
Step 1 of 1: acetyl-CoA carboxytransferase (EC 2.1.3.15). Genes: accD (EHYA_04265, A0A401YPQ3), accA (EHYA_04324, A0A401YPW8)
  N(6)-carboxybiotinyl-L-lysyl-[protein] + acetyl-CoA = N(6)-biotinyl-L-lysyl-[protein] + malonyl-CoA [RHEA:54728]
